Reactions with no subsystem in unclassified Elusimicrobia (metagenomic species pangenome msp_1281) (part 2 of 2)
Subsystem of Gut microbiome atlas model msp_1281, a genome-scale metabolic model of unclassified Elusimicrobia (metagenomic species pangenome msp_1281). It holds 421 reactions.

reaction | equation | compartment | EC | gene rule | PMID
rxn01684: Purine nucleoside:orthophosphate ribosyltransferase | Phosphate + H+ + Nebularine ⇌ Purine + Ribose 1-phosphate | cytosol | 2.4.2.1 | - | -
rxn01594: ATP:streptomycin 3''-adenylyltransferase | ATP + Streptomycin → PPi + 3''-Adenylylstreptomycin | cytosol | 2.7.7.47 | - | -
rxn01982: 2-Acyl-sn-glycero-3-phosphocholine acylhydrolase | H2O + 3-Lysolecithin → Carboxylic acid + H+ + Glycerophosphocholine | cytosol | 3.1.1.5 | - | -
rxn02046: D-O-Phosphoserine phosphohydrolase | H2O + D-O-Phosphoserine → Phosphate + H+ + D-Serine | cytosol | 3.1.3.3 | - | -
rxn02138: dTDPglucose 4-epimerase | dTDPglucose ⇌ dTDP-galactose | cytosol | 5.1.3.2 | - | -
rxn02195: 3'-Ribonucleotide phosphohydrolase | H2O + 3'-Ribonucleotide → Phosphate + H+ + Ribonucleoside | cytosol | 3.1.3.6 | - | -
rxn02454: Nucleoside-2',3'-cyclic-phosphate 3'-nucleotidohydrolase | H2O + 2',3'-Cyclic nucleotide → Nucleoside 3'-phosphate | cytosol | 3.1.4.16 | - | -
rxn02581: Galactosylglycerol galactohydrolase | H2O + Galactosylglycerol → Glycerol + Galactose | cytosol | 3.2.1.23 | - | -
rxn02922: Trihexosylceramide N-acetylhexosaminohydrolase | H2O + Globoside → N-Acetyl-D-chondrosamine + Trihexosylceramide | cytosol | 3.2.1.52 | - | -
rxn02936: 3-Phospho-D-erythronate hydro-lyase | 3-Phospho-D-erythronate ⇌ H2O + Phosphoenol-4-deoxy-3-tetrulosonate | cytosol | 4.2.1.11 | - | -
rxn02990: (S)-4-Amino-5-oxopentanoate:NADP+ 5-oxidoreductase | NADP + Phosphate + L-Glutamate1-semialdehyde ⇌ NADPH + L-Glutamyl 1-phosphate | cytosol | 1.2.1.41 | - | -
rxn03094: Glycodeoxycholate amidohydrolase | H2O + Glycodeoxycholate ⇌ Glycine + Deoxycholate | cytosol | 3.5.1.24 | - | -
rxn00600: Succinyl-CoA:glycine C-succinyl-transferase(decarboxylating) | Glycine + Succinyl-CoA ⇌ CoA + 2-Amino-3-oxoadipate | cytosol | 2.3.1.37 | - | -
rxn01627: Succinyl-CoA:glycine C-succinyl-transferase(decarboxylating) | H+ + 2-Amino-3-oxoadipate → CO2 + 5-Aminolevulinate | cytosol | 2.3.1.37 | - | -
rxn03095: Taurodeoxycholate amidohydrolase | H2O + Taurodeoxycholate ⇌ Taurine + Deoxycholate | cytosol | 3.5.1.24 | - | -
rxn03102: 1-(1-Alkenyl)-sn-glycero-3-phosphocholine acylhydrolase | H2O + 1-Alkenylglycerophosphocholine → H+ + Glycerophosphocholine + Alkenate | cytosol | 3.1.1.5 | - | -
rxn03129 | FADH2 + 3alpha,7alpha-Dihydroxy-5beta-cholest-24-enoyl-CoA → FAD + 3alpha,7alpha-Dihydroxy-5beta-cholestanoyl-CoA | cytosol | 1.3.99.- | - | -
rxn03148 | FADH2 + 3alpha,7alpha,12alpha-Trihydroxy-5beta-cholest-24-enoyl-CoA → FAD + 3alpha,7alpha,12alpha-Trihydroxy-5beta-cholestanoyl-CoA | cytosol | 1.3.99.- | - | -
rxn03264: ATP:L-methione S-adenosyltransferase | H2O + ATP + Selenomethionine ⇌ Phosphate + PPi + Se-Adenosylselenomethionine | cytosol | 2.5.1.6 | - | -
rxn03282 | NAD + 5beta-Cholestane-3alpha,7alpha,26-triol ⇌ NADH + H+ + 3alpha,7alpha-Dihydroxy-5beta-cholestan-26-al | cytosol | 1.1.1.1 | - | -
rxn03374: Selenocystathionine Lysteine-lyase (deaminating) | H2O + Selenocystathionine ⇌ NH3 + 2-Oxobutyrate + Selenocysteine | cytosol | 4.4.1.1 | - | -
rxn03387: Bilirubin beta-diglucuronide glucuronosohydrolase | 2 H2O + 4 H+ + Bilirubin-bisglucuronoside → 2 Glucuronate + D-Urobilinogen | cytosol | 3.2.1.31 | - | -
rxn11641: Bilirubin beta-diglucuronide glucuronosohydrolase | 2 H2O + 6 H+ + Bilirubin-bisglucuronoside + Donor ⇌ 2 Glucuronate + D-Urobilinogen + Oxidized donor | cytosol | 1.-.-.-, 3.2.1.31 | - | -
rxn03409: Undecaprenyl-diphospho-N-acetylmuramoyl-(N-acetylglucosamine)- | ATP + NH3 + Undecaprenyl-diphospho-N-acetylmuramoyl--N-acetylglucosamine-L-ala-D-glu-meso-2-6-diaminopimeloyl-D-ala-D-ala → ADP + Phosphate + H+ + Undecaprenyl-diphospho-N-acetylmuramoyl-(N-acetylglucosamine)-L-alanyl-D-glutaminyl-meso-2,6-diaminopimeloyl-D-alanyl-D-alanine | cytosol | 6.3.1.2 | - | -
rxn03462: Gal-beta1->3GalNAc-beta1->4Gal-beta1->4Glc-beta1->1'Cer | H2O + GA1 → Galactose + GA2 | cytosol | 3.2.1.23 | - | -
rxn02495: beta-D-Galactosyl-1,4-beta-D-glucosylceramide | H2O + GA2 → N-Acetyl-D-chondrosamine + LacCer | cytosol | 3.2.1.52 | - | -
rxn03465: Acylneuraminyl hydrolase | H2O + GQ1 → Neu5Ac + GT1b | cytosol | 3.2.1.18 | - | -
rxn03467 | H2O + GT1b → Neu5Ac + GD1b | cytosol | 3.2.1.18 | - | -
rxn03548 | trans-3-Chloro-2-propene-1-ol → 2 H+ + 3-Chloroallyl aldehyde | cytosol | 1.1.1.1 | - | -
rxn03549 | cis-3-Chloro-2-propene-1-ol → 2 H+ + 3-Chloroallyl aldehyde | cytosol | 1.1.1.1 | - | -
rxn03891: trans-hexaprenyltranstransferase | Isopentenyldiphosphate + all-trans-Hexaprenyl diphosphate → PPi + all-trans-Heptaprenyl diphosphate | cytosol | 2.5.1.30 | - | -
rxn05030: di-trans,poly-cis-decaprenyl-diphosphate:isopentenyl-diphosphate | Isopentenyldiphosphate + all trans Decaprenyl diphosphate → PPi + Bactoprenyl diphosphate | cytosol | 2.5.1.31 | - | -
rxn08958: murein polymerizing transglycosylase 2 (three linked units) | Undecaprenyl-diphospho-N-acetylmuramoyl--N-acetylglucosamine-L-ala-D-glu-meso-2-6-diaminopimeloyl-D-ala-D-ala + two linked disacharide pentapeptide murein units (uncrosslinked, middle of chain) ⇌ Bactoprenyl diphosphate + three linked disacharide pentapeptide murein units (uncrosslinked, middle of chain) | cytosol | - | - | -
rxn08889: murein crosslinking transpeptidase 1A:(A2pm->D-ala) (periplasm) | three linked disacharide pentapeptide murein units (uncrosslinked, middle of chain) ⇌ 2 D-Alanine + three disacharide linked murein units (pentapeptide crosslinked tetrapeptide (A2pm->D-ala) tetrapeptide corsslinked tetrapeptide (A2pm->D-ala)) (middle of chain) | cytosol | - | - | -
rxn08890: murein D,D-carboxypeptidase (murein5px4p) (periplasm) | H2O + two disacharide linked murein units, pentapeptide crosslinked tetrapeptide (A2pm->D-ala) (middle of chain) ⇌ D-Alanine + two disacharide linked murein units, tetrapeptide corsslinked tetrapeptide (A2pm->D-ala) (middle of chain) | cytosol | 3.4.16.4 | - | -
rxn08891: murein D,D-carboxypeptidase (murein5px4px4p) (periplasm) | H2O + three disacharide linked murein units (pentapeptide crosslinked tetrapeptide (A2pm->D-ala) tetrapeptide corsslinked tetrapeptide (A2pm->D-ala)) (middle of chain) ⇌ D-Alanine + three disacharide linked murein units (tetrapeptide crosslinked tetrapeptide (A2pm->D-ala) & tetrapeptide corsslinked tetrapeptide (A2pm->D-ala)) (middle of chain) | cytosol | 3.4.16.4 | - | -
rxn08892: murein D,D-carboxypeptidase (murein5p5p) (periplasm) | H2O + two linked disacharide pentapeptide murein units (uncrosslinked, middle of chain) ⇌ D-Alanine + two linked disacharide pentapeptide and tetrapeptide murein units (uncrosslinked, middle of chain) | cytosol | 3.4.16.4 | - | -
rxn08893: murein D,D-carboxypeptidase (murein5p4p) (periplasm) | H2O + two linked disacharide pentapeptide and tetrapeptide murein units (uncrosslinked, middle of chain) ⇌ D-Alanine + two linked disacharide tetrapeptide murein units (uncrosslinked, middle of chain) | cytosol | 3.4.16.4 | - | -
rxn08894: murein D,D-carboxypeptidase (murein5p3p) (periplasm) | H2O + two linked disacharide pentapeptide and tripeptide murein units (uncrosslinked, middle of chain) ⇌ D-Alanine + two linked disacharide tetrapeptide and tripeptide murein units (uncrosslinked, middle of chain) | cytosol | 3.4.16.4 | - | -
rxn08927: murein L,D-carboxypeptidase (murein4p4p) (periplasm) | H2O + two linked disacharide tetrapeptide murein units (uncrosslinked, middle of chain) ⇌ D-Alanine + two linked disacharide tetrapeptide and tripeptide murein units (uncrosslinked, middle of chain) | cytosol | 3.4.17.13 | - | -
rxn08929: murein L,D-carboxypeptidase (murein4p3p) (periplasm) | H2O + two linked disacharide tetrapeptide and tripeptide murein units (uncrosslinked, middle of chain) ⇌ D-Alanine + two linked disacharide tripeptide murein units (uncrosslinked, middle of chain) | cytosol | 3.4.17.13 | - | -
rxn08897: murein D,D-endopeptidase (murein5px4p) (periplasm) | H2O + two disacharide linked murein units, pentapeptide crosslinked tetrapeptide (A2pm->D-ala) (middle of chain) ⇌ two linked disacharide pentapeptide and tetrapeptide murein units (uncrosslinked, middle of chain) | cytosol | - | - | -
rxn05050: 5'-ribonucleotide phosphohydrolase | H2O + 5'-Ribonucleotide → Phosphate + H+ + Ribonucleoside | cytosol | 3.1.3.5 | - | -
rxn05247: FACOAL140(ISO) | ATP + CoA + H+ + fa1 → PPi + AMP + fa1coa | cytosol | 6.2.1.3 | - | -
rxn05248: FACOAL150(anteiso) | ATP + CoA + H+ + fa4 → PPi + AMP + fa4coa | cytosol | 6.2.1.3 | - | -
rxn05249: FACOAL150(ISO) | ATP + CoA + H+ + fa3 → PPi + AMP + fa3coa | cytosol | 6.2.1.3 | - | -
rxn05250: FACOAL160(ISO) | ATP + CoA + H+ + fa6 → PPi + AMP + fa6coa | cytosol | 6.2.1.3 | - | -
rxn05251: FACOAL170(anteiso) | ATP + CoA + H+ + fa12 → PPi + AMP + fa12coa | cytosol | 6.2.1.3 | - | -
rxn05252: FACOAL170(ISO) | ATP + CoA + H+ + fa11 → PPi + AMP + fa11coa | cytosol | 6.2.1.3 | - | -
rxn05824: Acyl-CoA hydrolase | H2O + Acyl-CoA → CoA + Carboxylic acid + H+ | cytosol | 3.1.2.18, 3.1.2.19, 3.1.2.20 | - | -
rxn05872: Secondary_alcohol:NAD+ oxidoreductase | NADH + H+ + Ketone → NAD + Secondary alcohol | cytosol | 1.1.1.1 | - | -
rxn05874: Orthophosphoric-monoester phosphohydrolase (alkaline optimum) | H2O + Phosphate monoester → Phosphate + Alcohol + H+ | cytosol | 3.1.3.1, 3.1.3.2 | - | -
rxn05927: Dethiobiotin:sulfur sulfurtransferase | 2 S-Adenosyl-L-methionine + S + Dethiobiotin → 2 L-Methionine + BIOT + 2 5'-Deoxyadenosine | cytosol | 2.8.1.6 | - | -
rxn05962: 2-Lysophosphatidylcholine acylhydrolase | 2 H2O + Lecithin → 2 Carboxylic acid + 2 H+ + Glycerophosphocholine | cytosol | 3.1.1.5 | - | -
rxn05979: (S)-2-Hydroxy-acid:oxygen 2-oxidoreductase | O2 + (S)-2-Hydroxyacid → H2O2 + 2-Oxo acid | cytosol | 1.1.3.15 | - | -
rxn05778 | NADH + NH3 + 2-Oxo acid → H2O + NAD + alpha-Amino acid | cytosol | 1.4.1.1, 1.4.1.2, 1.4.1.3, 1.4.1.4, 1.4.1.5, 1.4.1.7, 1.4.1.8, 1.4.1.9, 1.4.1.10, 1.4.1.12, 1.4.1.15, 1.4.1.19, 1.4.1.20 | - | -
rxn05779 | NADPH + NH3 + 2-Oxo acid → H2O + NADP + alpha-Amino acid | cytosol | 1.4.1.1, 1.4.1.2, 1.4.1.3, 1.4.1.4, 1.4.1.5, 1.4.1.7, 1.4.1.8, 1.4.1.9, 1.4.1.10, 1.4.1.12, 1.4.1.15, 1.4.1.19, 1.4.1.20 | - | -
rxn06108: NADH:ubiquinone oxidoreductase | NADH + H+ + Q → NAD + QH2 | cytosol | 1.6.5.3 | - | -
rxn06182: Protein-tyrosine-phosphate phosphohydrolase | H2O + Protein tyrosine phosphate → Phosphate + H+ + Protein tyrosine | cytosol | 3.1.3.48 | - | -
rxn06285 | S-Adenosyl-L-methionine + DNA adenine → S-Adenosyl-homocysteine + H+ + DNA 6-methylaminopurine | cytosol | 2.1.1.72 | - | -
rxn06394 | H2O + GM3 → Neu5Ac + LacCer | cytosol | 3.2.1.18 | - | -
rxn06485: tRNA-guanine:queuine tRNA-ribosyltransferase | Base Q + tRNA guanine → H+ + Guanine + tRNA queuine | cytosol | 2.4.2.29 | - | -
rxn06489: Monoamide of a dicarboxylic acid amidohydrolase | H2O + Monoamide of a dicarboxylic acid → NH3 + Dicarboxylate | cytosol | 3.5.1.3 | - | -
rxn06500: (S)-2-haloacid halidohydrolase | H2O + (S)-2-Haloacid ⇌ 2 H+ + Halide + (R)-2-Hydroxyacid | cytosol | 3.8.1.2, 3.8.1.10 | - | -
rxn06584: S-(2-Hydroxyacyl)glutathione hydrolase | H2O + S-(2-Hydroxyacyl)glutathione → GSH + 2-Hydroxy carboxylate | cytosol | 3.1.2.6 | - | -
rxn06624: Aminoacyl-tRNA aminoacylhydrolase | H2O + N-Substituted aminoacyl-tRNA → H+ + tRNA + N-Substituted amino acid | cytosol | 3.1.1.29 | - | -
rxn06672: biotin-carboxyl-carrier-protein:carbon-dioxide ligase (ADP-forming) | ATP + H2CO3 + Holo-[carboxylase] ⇌ ADP + Phosphate + H+ + Carboxybiotin-carboxyl-carrier protein | cytosol | 6.3.4.14 | - | -
rxn06760 | H2O + GD1a → Neu5Ac + GM1 | cytosol | 3.2.1.18 | - | -
rxn06751: D-Galactosyl-N-acetyl-D-galactosaminyl-(N-acetylneuraminyl)-D- | H2O + GM1 → Galactose + GM2 | cytosol | 3.2.1.23 | - | -
rxn06752 | H2O + GM2 → Neu5Ac + GA2 | cytosol | 3.2.1.18 | - | -
rxn06823: Cyanoglycoside glucohydrolase | H2O + Cyanoglycoside → D-Glucose + Cyanohydrin | cytosol | 3.2.1.21 | - | -
rxn06889 | cis-3-Chloro-2-propene-1-ol → 2 H+ + cis-3-Chloroallyl aldehyde | cytosol | 1.1.1.1 | - | -
rxn06947: Formyl-L-methionyl peptide amidohydrolase | H2O + Formyl-L-methionyl peptide ⇌ Formate + H+ + Methionyl peptide | cytosol | 3.5.1.88 | - | -
rxn07056 | H2O + Amide → NH3 + Carboxylic acid | cytosol | 3.5.1.1, 3.5.1.2, 3.5.1.3, 3.5.1.4, 3.5.1.5, 3.5.1.6, 3.5.1.12, 3.5.1.19, 3.5.1.20, 3.5.1.29, 3.5.1.30, 3.5.1.35, 3.5.1.38, 3.5.1.42, 3.5.1.43, 3.5.1.44 | - | -
rxn07310 | [enzyme]-lysine + Dehydrospermidine ⇌ 1,3-Propanediamine + N-(4-Aminobutylidene)-[enzyme]-lysine | cytosol | 2.5.1.46 | - | -
rxn06900: Spermidine:eIF5A-lysine 4-aminobutyltransferase | Spermidine + [enzyme]-lysine ⇌ H+ + 1,3-Propanediamine + [eIF5A-precursor]-deoxyhypusine | cytosol | 2.5.1.46 | - | -
rxn13906: Spermidine dehydrogenase | 4-Aminobutanal + 1,3-Propanediamine + FADH2 → H2O + FAD + Spermidine | cytosol | - | - | -
rxn07309 | NADH + H+ + N-(4-Aminobutylidene)-[enzyme]-lysine → NAD + [eIF5A-precursor]-deoxyhypusine | cytosol | 2.5.1.46 | - | -
rxn07846 | 2 GTP ⇌ 2 PPi + cdiGMP | cytosol | 4.6.1.- | - | -
rxn08114: allantoate amidohydrolase | 2 H2O + 2 H+ + Allantoate → CO2 + 2 NH3 + Ureidoglycolate | cytosol | 3.5.3.9 | - | -
rxn08131: 4-amino-2-methyl-5-phosphomethylpyrimidine synthetase | H2O + NAD + AIR → NADH + 2 Formate + 4 H+ + 4-Amino-5-phosphomethyl-2-methylpyrimidine | cytosol | - | - | -
rxn08180: Biotin synthase | S-Adenosyl-L-methionine + S + Dethiobiotin → L-Methionine + H+ + BIOT + 5'-Deoxyadenosine | cytosol | 2.8.1.6 | - | -
rxn08294: diacylglycerol kinase (n-C12:0) | ATP + 1,2-Diacyl-sn-glycerol didodecanoyl → ADP + 1,2-didodecanoyl-sn-glycerol 3-phosphate | cytosol | 2.7.1.107 | - | -
rxn08295: diacylglycerol kinase (n-C14:0) | ATP + 1,2-Diacyl-sn-glycerol ditetradecanoyl → ADP + 1,2-ditetradecanoyl-sn-glycerol 3-phosphate | cytosol | 2.7.1.107 | - | -
rxn08296: diacylglycerol kinase (n-C14:1) | ATP + 1,2-Diacyl-sn-glycerol ditetradec-7-enoyl → ADP + 1,2-ditetradec-7-enoyl-sn-glycerol 3-phosphate | cytosol | 2.7.1.107 | - | -
rxn08297: diacylglycerol kinase (n-C16:0) | ATP + 1,2-Diacyl-sn-glycerol dihexadecanoyl → ADP + 1,2-dihexadecanoyl-sn-glycerol 3-phosphate | cytosol | 2.7.1.107 | - | -
rxn08298: diacylglycerol kinase (n-C16:1) | ATP + 1,2-Diacyl-sn-glycerol dihexadec-9-enoyl → ADP + 1,2-dihexadec-9-enoyl-sn-glycerol 3-phosphate | cytosol | 2.7.1.107 | - | -
rxn08299: diacylglycerol kinase (n-C18:0) | ATP + 1,2-Diacyl-sn-glycerol dioctadecanoyl → ADP + 1,2-dioctadecanoyl-sn-glycerol 3-phosphate | cytosol | 2.7.1.107 | - | -
rxn08300: diacylglycerol kinase (n-C18:1) | ATP + 1,2-Diacyl-sn-glycerol dioctadec-11-enoyl → ADP + 1,2-dioctadec-11-enoyl-sn-glycerol 3-phosphate | cytosol | 2.7.1.107 | - | -
rxn08448: fatty-acid-CoA ligase (decanoate transport via vectoral Co-A coupling) | ATP + CoA + H+ + Decanoate → PPi + AMP + Decanoyl-CoA | cytosol | 6.2.1.3 | - | -
rxn08456: fatty-acid-CoA ligase (hexanoate transport via vectoral Co-A coupling) | ATP + CoA + H+ + Hexanoate → PPi + AMP + Hexanoyl-CoA | cytosol | 6.2.1.3 | - | -
rxn08457: fatty-acid-CoA ligase (octanoate transport via vectoral Co-A coupling) | ATP + CoA + H+ + octanoate → PPi + AMP + Octanoyl-CoA | cytosol | 6.2.1.3 | - | -
rxn08668: Glycerophosphodiester phosphodiesterase (Glycerophosphoserine) | H2O + Glycerophosphoserine → L-Serine + Glycerol-3-phosphate | cytosol | 3.1.4.46 | - | -
rxn10111: Phosphatidylserine syntase (Ecoli) | L-Serine + CDP-diacylglycerol → CMP + phosphatidylserine (Ecoli) | cytosol | 2.7.8.8 | - | -
rxn10110: Phosphatidylserine decarboxylase (Ecoli) | H+ + phosphatidylserine (Ecoli) → CO2 + Phosphatidylethanolamine (Ecoli) | cytosol | 4.1.1.65 | - | -
rxn08803: Lysophospholipase L1 (2-acylglycerophosphoethanolamine, n-C12:0) (periplasm) | H2O + 1-Acyl-sn-glycero-3-phosphoethanolamine dodecanoyl → H+ + Glycerophosphoethanolamine + ddca | cytosol | 3.1.1.5 | - | -
rxn08804: Lysophospholipase L1 (2-acylglycerophosphoethanolamine, n-C14:0) (periplasm) | H2O + 1-Acyl-sn-glycero-3-phosphoethanolamine tetradecanoyl → H+ + Glycerophosphoethanolamine + Myristic acid | cytosol | 3.1.1.5 | - | -
rxn08805: Lysophospholipase L1 (2-acylglycerophosphoethanolamine, n-C14:1) (periplasm) | H2O + 1-Acyl-sn-glycero-3-phosphoethanolamine tetradec-7-enoyl → H+ + Glycerophosphoethanolamine + tetradecenoate | cytosol | 3.1.1.5 | - | -
rxn08806: Lysophospholipase L1 (2-acylglycerophosphoethanolamine, n-C16:0) (periplasm) | H2O + 1-Acyl-sn-glycero-3-phosphoethanolamine hexadecanoyl → H+ + Palmitate + Glycerophosphoethanolamine | cytosol | 3.1.1.5 | - | -
rxn08807: Lysophospholipase L1 (2-acylglycerophosphoethanolamine, n-C16:1) (periplasm) | H2O + 1-Acyl-sn-glycero-3-phosphoethanolamine hexadec-9-enoyl → H+ + Glycerophosphoethanolamine + hexadecenoate | cytosol | 3.1.1.5 | - | -
rxn08808: Lysophospholipase L1 (2-acylglycerophosphoethanolamine, n-C18:0) (periplasm) | H2O + H+ + L-2-Lysophosphatidylethanolamine → Glycerophosphoethanolamine + ocdca | cytosol | 3.1.1.5 | - | -
rxn08809: Lysophospholipase L1 (2-acylglycerophosphoethanolamine, n-C18:1) (periplasm) | H2O + L-2-Lysophosphatidylethanolamine → H+ + Glycerophosphoethanolamine + octadecenoate | cytosol | 3.1.1.5 | - | -
rxn08810: Lysophospholipase L1 (2-acylglycerophosphoglycerol, n-C12:0) (periplasm) | H2O + 1-Acyl-sn-glycero-3-phosphoglycerol dodecanoyl → H+ + ddca + Glycerophosphoglycerol | cytosol | 3.1.1.5 | - | -
rxn08669: Glycerophosphodiester phosphodiesterase (Glycerophosphoglycerol) | H2O + Glycerophosphoglycerol → Glycerol-3-phosphate + Glycerol | cytosol | 3.1.4.46 | - | -
rxn08811: Lysophospholipase L1 (2-acylglycerophosphoglycerol, n-C14:0) (periplasm) | H2O + 1-Acyl-sn-glycero-3-phosphoglycerol tetradecanoyl → H+ + Glycerophosphoglycerol + Myristic acid | cytosol | 3.1.1.5 | - | -
rxn08812: Lysophospholipase L1 (2-acylglycerophosphoglycerol, n-C14:1) (periplasm) | H2O + 1-Acyl-sn-glycero-3-phosphoglycerol tetradec-7-enoyl → H+ + Glycerophosphoglycerol + tetradecenoate | cytosol | 3.1.1.5 | - | -
rxn08813: Lysophospholipase L1 (2-acylglycerophosphoglycerol, n-C16:0) (periplasm) | H2O + 1-Acyl-sn-glycero-3-phosphoglycerol hexadecanoyl → H+ + Palmitate + Glycerophosphoglycerol | cytosol | 3.1.1.5 | - | -
rxn08814: Lysophospholipase L1 (2-acylglycerophosphoglycerol, n-C16:1) (periplasm) | H2O + 1-Acyl-sn-glycero-3-phosphoglycerol hexadec-9-enoyl → H+ + Glycerophosphoglycerol + hexadecenoate | cytosol | 3.1.1.5 | - | -
rxn08815: Lysophospholipase L1 (2-acylglycerophosphoglycerol, n-C18:0) (periplasm) | H2O + 1-Acyl-sn-glycero-3-phosphoglycerol octadecanoyl → H+ + ocdca + Glycerophosphoglycerol | cytosol | 3.1.1.5 | - | -
rxn08816: Lysophospholipase L1 (2-acylglycerophosphoglycerol, n-C18:1) (periplasm) | H2O + 1-Acyl-sn-glycero-3-phosphoglycerol octadec-11-enoyl → H+ + Glycerophosphoglycerol + octadecenoate | cytosol | 3.1.1.5 | - | -
rxn08817: Lysophospholipase L2 (2-acylglycerophosphotidate, n-C12:0) | H2O + 2-dodecanoyl-sn-glycerol 3-phosphate → H+ + Glycerol-3-phosphate + ddca | cytosol | 3.1.1.5 | - | -
rxn08818: Lysophospholipase L2 (2-acylglycerophosphotidate, n-C14:0) | H2O + 2-tetradecanoyl-sn-glycerol 3-phosphate → H+ + Glycerol-3-phosphate + Myristic acid | cytosol | 3.1.1.5 | - | -
rxn08819: Lysophospholipase L2 (2-acylglycerophosphotidate, n-C14:1) | H2O + 2-tetradec-7-enoyl-sn-glycerol 3-phosphate → H+ + Glycerol-3-phosphate + tetradecenoate | cytosol | 3.1.1.5 | - | -
rxn08820: Lysophospholipase L2 (2-acylglycerophosphotidate, n-C16:0) | H2O + 2-hexadecanoyl-sn-glycerol 3-phosphate → H+ + Glycerol-3-phosphate + Palmitate | cytosol | 3.1.1.5 | - | -
rxn08821: Lysophospholipase L2 (2-acylglycerophosphotidate, n-C16:1) | H2O + 2-hexadec-9-enoyl-sn-glycerol 3-phosphate → H+ + Glycerol-3-phosphate + hexadecenoate | cytosol | 3.1.1.5 | - | -
rxn08822: Lysophospholipase L2 (2-acylglycerophosphotidate, n-C18:0) | H2O + 2-octadecanoyl-sn-glycerol 3-phosphate → H+ + Glycerol-3-phosphate + ocdca | cytosol | 3.1.1.5 | - | -
rxn08823: Lysophospholipase L2 (2-acylglycerophosphotidate, n-C18:1) | H2O + 2-octadec-11-enoyl-sn-glycerol 3-phosphate → H+ + Glycerol-3-phosphate + octadecenoate | cytosol | 3.1.1.5 | - | -
rxn08838: Lysophospholipase L2 (2-acylglycerophosphoethanolamine, n-C12:0) | H2O + 2-Acyl-sn-glycero-3-phosphoethanolamine dodecanoyl → H+ + Glycerophosphoethanolamine + ddca | cytosol | 3.1.1.5 | - | -
rxn08839: Lysophospholipase L2 (2-acylglycerophosphoethanolamine, n-C14:0) | H2O + 2-Acyl-sn-glycero-3-phosphoethanolamine tetradecanoyl → H+ + Glycerophosphoethanolamine + Myristic acid | cytosol | 3.1.1.5 | - | -
rxn08840: Lysophospholipase L2 (2-acylglycerophosphoethanolamine, n-C14:1) | H2O + 2-Acyl-sn-glycero-3-phosphoethanolamine tetradec-7-enoyl → H+ + Glycerophosphoethanolamine + tetradecenoate | cytosol | 3.1.1.5 | - | -
rxn08841: Lysophospholipase L2 (2-acylglycerophosphoethanolamine, n-C16:0) | H2O + 2-Acyl-sn-glycero-3-phosphoethanolamine (n-C16:0) → H+ + Palmitate + Glycerophosphoethanolamine | cytosol | 3.1.1.5 | - | -
rxn08842: Lysophospholipase L2 (2-acylglycerophosphoethanolamine, n-C16:1) | H2O + 2-Acyl-sn-glycero-3-phosphoethanolamine hexadec-9-enoyl → H+ + Glycerophosphoethanolamine + hexadecenoate | cytosol | 3.1.1.5 | - | -
rxn08843: Lysophospholipase L2 (2-acylglycerophosphoethanolamine, n-C18:0) | H2O + 2-Acyl-sn-glycero-3-phosphoethanolamine (n-C18:0) → H+ + Glycerophosphoethanolamine + ocdca | cytosol | 3.1.1.5 | - | -
rxn08844: Lysophospholipase L2 (2-acylglycerophosphoethanolamine, n-C18:1) | H2O + 2-Acyl-sn-glycero-3-phosphoethanolamine octadec-11-enoyl → H+ + Glycerophosphoethanolamine + octadecenoate | cytosol | 3.1.1.5 | - | -
rxn08845: Lysophospholipase L2 (2-acylglycerophosphoglycerol, n-C12:0) | H2O + 2-Acyl-sn-glycero-3-phosphoglycerol dodecanoyl → H+ + ddca + Glycerophosphoglycerol | cytosol | 3.1.1.5 | - | -
rxn08846: Lysophospholipase L2 (2-acylglycerophosphoglycerol, n-C14:0) | H2O + 2-Acyl-sn-glycero-3-phosphoglycerol tetradecanoyl → H+ + Glycerophosphoglycerol + Myristic acid | cytosol | 3.1.1.5 | - | -
rxn08847: Lysophospholipase L2 (2-acylglycerophosphoglycerol, n-C14:1) | H2O + 2-Acyl-sn-glycero-3-phosphoglycerol tetradec-7-enoyl → H+ + Glycerophosphoglycerol + tetradecenoate | cytosol | 3.1.1.5 | - | -
rxn08848: Lysophospholipase L2 (2-acylglycerophosphoglycerol, n-C16:0) | H2O + 2-Acyl-sn-glycero-3-phosphoglycerol hexadecanoyl → H+ + Palmitate + Glycerophosphoglycerol | cytosol | 3.1.1.5 | - | -
rxn08849: Lysophospholipase L2 (2-acylglycerophosphoglycerol, n-C16:1) | H2O + 2-Acyl-sn-glycero-3-phosphoglycerol hexadec-9-enoyl → H+ + Glycerophosphoglycerol + hexadecenoate | cytosol | 3.1.1.5 | - | -
rxn08850: Lysophospholipase L2 (2-acylglycerophosphoglycerol, n-C18:0) | H2O + 2-Acyl-sn-glycero-3-phosphoglycerol octadecanoyl → H+ + ocdca + Glycerophosphoglycerol | cytosol | 3.1.1.5 | - | -
rxn08851: Lysophospholipase L2 (2-acylglycerophosphoglycerol, n-C18:1) | H2O + 2-Acyl-sn-glycero-3-phosphoglycerol octadec-11-enoyl → H+ + Glycerophosphoglycerol + octadecenoate | cytosol | 3.1.1.5 | - | -
rxn08857: Lysyl-tRNA synthetase | ATP + L-Lysine + H+ + tRNA(Lys) → PPi + AMP + L-Lysine-tRNA (Lys) | cytosol | 6.1.1.6 | - | -
rxn08926: murein L,D-carboxypeptidase (murein5px4p) (periplasm) | H2O + two disacharide linked murein units, pentapeptide crosslinked tetrapeptide (A2pm->D-ala) (middle of chain) ⇌ Ala-Ala + two disacharide linked murein units, tripeptide crosslinked tetrapeptide (A2pm->D-ala) (middle of chain) | cytosol | 3.4.17.13 | - | -
rxn08928: murein L,D-carboxypeptidase (murein5p5p) (periplasm) | H2O + two linked disacharide pentapeptide murein units (uncrosslinked, middle of chain) ⇌ Ala-Ala + two linked disacharide pentapeptide and tripeptide murein units (uncrosslinked, middle of chain) | cytosol | 3.4.17.13 | - | -
rxn08930: murein L,D-carboxypeptidase (murein5px3p) (periplasm) | H2O + two disacharide linked murein units, pentapeptide corsslinked tripeptide (A2pm->A2pm) (middle of chain) ⇌ Ala-Ala + two disacharide linked murein units, tripeptide crosslinked tripeptide (A2pm->A2pm) (middle of chain) | cytosol | 3.4.17.13 | - | -
rxn09010: 5'-nucleotidase (dIMP) | H2O + dIMP → Phosphate + H+ + Deoxyinosine | cytosol | 3.1.3.5 | - | -
rxn09016: Nucleoside triphosphate tripolyhydrolase | H2O + GTP → H+ + Guanosine + Triphosphate | cytosol | 3.1.5.1 | - | -
rxn09179: protoporphyrinogen oxidase (aerobic) | 1.5 O2 + ProtoporphyrinogenIX → 3 H2O + Protoporphyrin | cytosol | 1.3.3.4 | - | -
rxn10790: Ferrochelatase | Protoporphyrin + Iron(II) mycobactin T ⇌ Heme + 2 H+ + mycobactin T | cytosol | - | - | -
rxn12218: ferrochelatase | Fe2+ + Protoporphyrin ⇌ Heme + 2 H+ | cytosol | - | - | -
rxn10798: Mycobactin Fe transfer | Iron(II) mycobactin T ⇌ Fe2+ + mycobactin T | cytosol | - | - | -
rxn09180: protoporphyrinogen oxidase (anaerobic) | 3 Fumarate + ProtoporphyrinogenIX → 3 Succinate + Protoporphyrin | cytosol | 1.3.3.4 | - | -
rxn09341: UDP-N-acetyl-D-glucosamine pyrophosphohydrolase (periplasm) | H2O + UDP-N-acetylglucosamine → UMP + N-Acetyl-D-glucosamine1-phosphate | cytosol | 3.6.1.45 | - | -
rxn09348: UDPgalactose pyrophosphohydrolase | H2O + UDP-galactose → UMP + D-Galactose 1-phosphate | cytosol | 3.6.1.45 | - | -
rxn09355: UDP-D-glucuronate pyrophosphohydrolase (periplasm) | H2O + UDPglucuronate → UMP + D-Glucuronate 1-phosphate | cytosol | 3.6.1.45 | - | -
rxn09399: 1,4-alpha-glucan branching enzyme | Amylose ⇌ Glycogen | cytosol | 2.4.1.18 | - | -
rxn05740: cpd00155 phosphorylase | Phosphate + H+ + Glycogen ⇌ Glucose-1-phosphate + glycogen(n-1) | cytosol | 2.4.1.1 | - | -
rxn10363: glycogen phosphorylase | Phosphate + H+ + branching glycogen ⇌ Glucose-1-phosphate + glycogen(n-1)branch | cytosol | 2.4.1.1 | - | -
rxn08615: glycogen synthase (ADPGlc) | ADPglucose + glycogen(n-1) ⇌ ADP + Glycogen | cytosol | 2.4.1.21 | - | -
rxn08605: 1,4-alpha-glucan branching enzyme (glycogen -> bglycogen) | Glycogen ⇌ branching glycogen | cytosol | 2.4.1.18 | - | -
rxn09412: glutamate-5-semialdehyde dehydrogenase | NADH + L-Glutamyl 5-phosphate ⇌ NAD + Phosphate + L-Glutamate5-semialdehyde | cytosol | 1.2.1.41 | - | -
rxn13895: Proline dehydrogenase | H2O + FAD + L-Proline ⇌ L-Glutamate5-semialdehyde + FADH2 | cytosol | - | - | -
rxn09445: fatty-acid--CoA ligase (n-C26:0), peroxisomal | ATP + CoA + H+ + hexacosanoate → PPi + AMP + Hexacosanoyl-CoA | cytosol | 6.2.1.3 | - | -
rxn09446: fatty-acid--CoA ligase (n-C24:0), peroxisomal | ATP + CoA + H+ + tetracosanoate → PPi + AMP + Lignoceroyl-CoA | cytosol | 6.2.1.3 | - | -
rxn09447: fatty-acid--CoA ligase (octadecynoate) | ATP + CoA + H+ + octadecynoate → PPi + AMP + Octadecynoyl-CoA | cytosol | 6.2.1.3 | - | -
rxn09523: NADH dehydrogenase, mitochondrial | NADH + H+ + Ubiquinone-6 → NAD + Ubiquinol-6 | cytosol | 1.6.99.3 | - | -
rxn09531: biotin synthase | S + Dethiobiotin → 2 H+ + BIOT | cytosol | 2.8.1.6 | - | -
rxn09888: cytosine 5-methyltransferase | S-Adenosyl-L-methionine + Cytosine → S-Adenosyl-homocysteine + H+ + 5-Methylcytosine | cytosol | 2.1.1.37 | - | -
rxn09952: alpha-amylase | Starch ⇌ Dextrin | cytosol | 3.2.1.1 | - | -
rxn10019: fatty-acid--CoA ligase (Iso-C16:1) | ATP + CoA + Fatty acid (Iso-C16:1) → PPi + AMP + Iso-C16:1 CoA | cytosol | 6.2.1.3 | - | -
rxn10020: fatty-acid--CoA ligase (anteiso-C17:1) | ATP + CoA + Fatty acid (Anteiso-C17:1) → PPi + AMP + Anteiso-C17:1 CoA | cytosol | 6.2.1.3 | - | -
rxn10021: fatty-acid--CoA ligase (Iso-C17:1) | ATP + CoA + Fatty acid (Iso-C17:1) → PPi + AMP + Iso-C17:1 CoA | cytosol | 6.2.1.3 | - | -
rxn10054: dCMP deaminase (CMP) | H2O + CMP + H+ → NH3 + UMP | cytosol | 3.5.4.12 | - | -
rxn10056: NAD kinase (GTP) | NAD + GTP → NADP + GDP | cytosol | 2.7.1.23 | - | -
rxn10058: NAD kinase (dGTP) | NAD + dGTP → NADP + dGDP | cytosol | 2.7.1.23 | - | -
rxn10060: NAD kinase (dTTP) | NAD + TTP → NADP + dTDP | cytosol | 2.7.1.23 | - | -
rxn10107: Phosphatidylglycerol phosphate phosphatase (Ecoli) | H2O + Phosphatidylglycerophosphate → Phosphate + H+ + Phospatidylglycerol (Ecoli) | cytosol | 3.1.3.27 | - | -
rxn10192: CDP-glycerol:poly(glycerophosphate) glycerophosphotransferase | 45 CDPglycerol + N-Acetyl-beta-D-mannosaminyl-1,4-N-acetyl-D- glucosaminyldiphosphoundecaprenol → 45 CMP + Prenol-45n teichoic acid | cytosol | 2.7.8.12 | - | -
rxn10232: isoheptadecanoyl-phosphatidylserine decarboxylase | CO2 + Diisoheptadecanoylphosphatidylethanolamine → 2 H+ + Diisoheptadecanoylphosphatidylserine | cytosol | 4.1.1.65 | - | -
rxn10233: anteisoheptadecanoyl-phosphatidylserine decarboxylase | CO2 + Dianteisoheptadecanoylphosphatidylethanolamine → 2 H+ + Dianteisoheptadecanoylphosphatidylserine | cytosol | 4.1.1.65 | - | -
rxn10234: isotetradecanoyl-phosphatidylserine decarboxylase | CO2 + Diisotetradecanoylphosphatidylethanolamine → 2 H+ + Diisotetradecanoylphosphatidylserine | cytosol | 4.1.1.65 | - | -
rxn10235: isopentadecanoyl-phosphatidylserine decarboxylase | CO2 + Diisopentadecanoylphosphatidylethanolamine → 2 H+ + Diisopentadecanoylphosphatidylserine | cytosol | 4.1.1.65 | - | -
rxn10236: anteisopentadecanoyl-phosphatidylserine decarboxylase | CO2 + Dianteisopentadecanoylphosphatidylethanolamine → 2 H+ + Dianteisopentadecanoylphosphatidylserine | cytosol | 4.1.1.65 | - | -
rxn10237: isohexadecanoyl-phosphatidylserine decarboxylase | CO2 + Diisohexadecanoylphosphatidylethanolamine → 2 H+ + Diisohexadecanoylphosphatidylserine | cytosol | 4.1.1.65 | - | -
rxn10253: isoheptadecanoyl-Diacylglycerol kinase | ATP + 1,2-Diisoheptadecanoyl-sn-glycerol → ADP + 1,2-diisoheptadecanoyl-sn-glycerol 3-phosphate | cytosol | 2.7.1.107 | - | -
rxn10254: anteisoheptadecanoyl-Diacylglycerol kinase | ATP + 1,2-Dianteisoheptadecanoyl-sn-glycerol → ADP + 1,2-dianteisoheptadecanoyl-sn-glycerol 3-phosphate | cytosol | 2.7.1.107 | - | -
rxn10255: isotetradecanoyl-Diacylglycerol kinase | ATP + 1,2-Diisotetradecanoyl-sn-glycerol → ADP + 1,2-diisotetradecanoyl-sn-glycerol 3-phosphate | cytosol | 2.7.1.107 | - | -
rxn10256: isopentadecanoyl-Diacylglycerol kinase | ATP + 1,2-Diisopentadecanoyl-sn-glycerol → ADP + 1,2-diisopentadecanoyl-sn-glycerol 3-phosphate | cytosol | 2.7.1.107 | - | -
rxn10257: anteisopentadecanoyl-Diacylglycerol kinase | ATP + 1,2-Dianteisopentadecanoyl-sn-glycerol → ADP + 1,2-dianteisopentadecanoyl-sn-glycerol 3-phosphate | cytosol | 2.7.1.107 | - | -
rxn10258: isohexadecanoyl-Diacylglycerol kinase | ATP + 1,2-Diisohexadecanoyl-sn-glycerol → ADP + 1,2-diisohexadecanoyl-sn-glycerol 3-phosphate | cytosol | 2.7.1.107 | - | -
rxn10289: palmitoyl-lipoteichoic acid synthesis (n=24), linked, unsubstituted | 24 CDPglycerol + Diglucosyl-1,2 dipalmitoylglycerol → 24 CMP + Palmitoyllipoteichoic acid (n=24), linked, unsubstituted | cytosol | 2.7.8.12 | - | -
rxn10290: myristoyl-lipoteichoic acid synthesis (n=24), linked, unsubstituted | 24 CDPglycerol + Diglucosyl-1,2 dimyristoylglycerol → 24 CMP + Myristoyllipoteichoic acid (n=24), linked, unsubstituted | cytosol | 2.7.8.12 | - | -
rxn10291: stearoyl-lipoteichoic acid synthesis (n=24), linked, unsubstituted | 24 CDPglycerol + Diglucosyl-1,2 distearoylglycerol → 24 CMP + Stearoyllipoteichoic acid (n=24), linked, unsubstituted | cytosol | 2.7.8.12 | - | -
rxn10292: isoheptadecanoyl-lipoteichoic acid synthesis (n=24), linked, unsubstituted | 24 CDPglycerol + Diglucosyl-1,2 diisoheptadecanoylglycerol → 24 CMP + Isoheptadecanoyllipoteichoic acid (n=24), linked, unsubstituted | cytosol | 2.7.8.12 | - | -
rxn10293: anteisoheptadecanoyl-lipoteichoic acid synthesis (n=24), linked, unsubstituted | 24 CDPglycerol + Diglucosyl-1,2 dianteisoheptadecanoylglycerol → 24 CMP + Anteisoheptadecanoyllipoteichoic acid (n=24), linked, unsubstituted | cytosol | 2.7.8.12 | - | -
rxn10294: isotetradecanoyl-lipoteichoic acid synthesis (n=24), linked, unsubstituted | 24 CDPglycerol + Diglucosyl-1,2 diisotetradecanoylglycerol → 24 CMP + Isotetradecanoyllipoteichoic acid (n=24), linked, unsubstituted | cytosol | 2.7.8.12 | - | -
rxn10295: isopentadecanoyl-lipoteichoic acid synthesis (n=24), linked, unsubstituted | 24 CDPglycerol + Diglucosyl-1,2 diisopentadecanoylglycerol → 24 CMP + Isopentadecanoyllipoteichoic acid (n=24), linked, unsubstituted | cytosol | 2.7.8.12 | - | -
rxn10296: anteisopentadecanoyl-lipoteichoic acid synthesis (n=24), linked, unsubstituted | 24 CDPglycerol + Diglucosyl-1,2 dianteisopentadecanoylglycerol → 24 CMP + Anteisopentadecanoyllipoteichoic acid (n=24), linked, unsubstituted | cytosol | 2.7.8.12 | - | -
rxn10297: isohexadecanoyl-lipoteichoic acid synthesis (n=24), linked, unsubstituted | 24 CDPglycerol + Diglucosyl-1,2 diisohexadecanoylglycerol → 24 CMP + Isohexadecanoyllipoteichoic acid (n=24), linked, unsubstituted | cytosol | 2.7.8.12 | - | -
rxn10404: fatty-acid--CoA ligase (Iso-C14:0) | ATP + CoA + H+ + fa1 → PPi + AMP + Iso-C14:0 CoA | cytosol | 6.2.1.3 | - | -
rxn10405: fatty-acid--CoA ligase (anteiso-C15:0) | ATP + CoA + H+ + fa4 → PPi + AMP + Anteiso-C15:0 CoA | cytosol | 6.2.1.3 | - | -
rxn10406: fatty-acid--CoA ligase (Iso-C15:0) | ATP + CoA + H+ + fa3 → PPi + AMP + Iso-C15:0 CoA | cytosol | 6.2.1.3 | - | -
rxn10407: fatty-acid--CoA ligase (Iso-C16:0) | ATP + CoA + H+ + fa6 → PPi + AMP + Iso-C16:0 CoA | cytosol | 6.2.1.3 | - | -
rxn10408: fatty-acid--CoA ligase (anteiso-C17:0) | ATP + CoA + H+ + fa12 → PPi + AMP + Anteiso-C17:0 CoA | cytosol | 6.2.1.3 | - | -
rxn10409: fatty-acid--CoA ligase (Iso-C17:0) | ATP + CoA + H+ + fa11 → PPi + AMP + Iso-C17:0 CoA | cytosol | 6.2.1.3 | - | -
rxn11547: S-Adenosyl-L-methionine:tRNA (uracil-5-)-methyltransferase | S-Adenosyl-L-methionine + tRNA uridine → S-Adenosyl-homocysteine + H+ + tRNA containing thymine | cytosol | 2.1.1.35 | - | -
rxn11548: S-Adenosyl-L-methionine:tRNA (guanine-N1-)-methyltransferase | S-Adenosyl-L-methionine + tRNA guanine → S-Adenosyl-homocysteine + H+ + tRNA containing N1-methylguanine | cytosol | 2.1.1.31 | - | -
rxn11550: S-Adenosyl-L-methionine:tRNA (guanine-N7-)-methyltransferase | S-Adenosyl-L-methionine + tRNA guanine → S-Adenosyl-homocysteine + tRNA containing N7-methylguanine | cytosol | 2.1.1.33 | - | -
rxn11663: 4-(phosphonooxy)threonine:NAD oxidoreductase | NAD + 4-(Phosphonooxy)-threonine ⇌ NADH + CO2 + 3-Amino-2-oxopropyl phosphate | cytosol | 1.1.1.262 | - | -
rxn11951: S-Adenosyl-L-methionine:tRNA (uracil-5-)-methyltransferase | S-Adenosyl-L-methionine + tRNA UpsiC → S-Adenosyl-homocysteine + H+ + tRNA TpsiC | cytosol | 2.1.1.35 | - | -
rxn13420: 3-Hydroxybutyryl-CoA-hydratase | H2O + Crotonyl-CoA ⇌ 3-Hydroxybutyryl-CoA | cytosol | - | - | -
rxn13421: 3-Hydroxybutyryl-CoA-reductase | NAD + 3-Hydroxybutyryl-CoA ⇌ NADH + H+ + Acetoacetyl-CoA | cytosol | - | - | -
rxn13705: ferredoxin-NADP reductase | NADP + H+ + ferrodoxin (reduced form 4:2) ⇌ NADPH + ferrodoxin (oxidized form 4:2) | cytosol | 1.18.1.2 | - | -
rxn13717: D-lactate dehydrogenase | D-Lactate + Menaquinone 7 → Pyruvate + mql7 | cytosol | 1.1.2.4 | - | -
rxn13718: D-lactate dehydrogenase | D-Lactate + methylmenaquinone 7 → Pyruvate + methymenaquinol 7 | cytosol | 1.1.2.4 | - | -
rxn13728: NADH dehydrogenase (methylmenaquinone7 & no proton) | NADH + H+ + methylmenaquinone 7 → NAD + methymenaquinol 7 | cytosol | 1.6.99.3 | - | -
rxn13741: proline oxidase | L-Proline + Ubiquinone-8 → H+ + 1-Pyrroline-5-carboxylate + Ubiquinol-8 | cytosol | 1.5.1.2 | - | -
rxn13936: Peptidoglycan subunit synthesis | 2 Undecaprenyl-diphospho-N-acetylmuramoyl--N-acetylglucosamine-L-ala-D-glu-meso-2-6-diaminopimeloyl-D-ala-D-ala → 2 H+ + 2 Bactoprenyl diphosphate + two linked disacharide pentapeptide murein units (uncrosslinked, middle of chain) | cytosol | - | - | -
rxn14132: [enzyme]-S-sulfanylcysteine:tRNA-uridine sulfurtransferase(ATP-hydrolysing) | ATP + tRNA uridine + C15812 ⇌ PPi + AMP + C15811 + tRNA containing s2U | cytosol | 2.8.1.4 | - | -
rxn02570: Hydrogen selenide:NADP+ oxidoreductase | 4 NADPH + 2 H+ + Selenite → 3 H2O + 4 NADP + Selenide | cytosol | 1.8.1.2 | - | -
rxn03371: AMP,sulfite:(acceptor) oxidoreductase | AMP + Cytochrome c3+ + Selenite → 2 H+ + Cytochrome c2+ + Adenylylselenate | cytosol | 1.8.99.2 | - | -
rxn13994: AMP,sulfite:(acceptor) oxidoreductase | 2 Cytochrome c2+ + Adenylylselenate → AMP + 2 Cytochrome c3+ + Selenite | cytosol | 1.8.99.2 | - | -
rxn06418: Hydrogen selenide:NADP+ oxidoreductase | 3 NADP + 9 H+ + Selenite → 3 H2O + 3 NADPH + Selenide | cytosol | 1.8.1.2 | - | -
rxn10563: indolepyruvate ferredoxin oxidoreductase (hydroxyphenylpyvurate) | CoA + p-hydroxyphenylpyruvate + 2 ferredoxin (oxidized) 2[4Fe-4S] ⇌ CO2 + H+ + 4-Hydroxyphenylacetyl-CoA + 2 ferredoxin (reduced) 2[4Fe-4S] | cytosol | - | - | -
rxn13768: Ech Hydrogenase | ferredoxin (reduced) 2[4Fe-4S] ⇌ ferredoxin (oxidized) 2[4Fe-4S] | cytosol | - | - | -
rxn12886: Delta(3,5)-Delta(2,4)-dienoyl-CoA isomerase | trans-3-C18-CoA ⇌ trans-2-C18-CoA | cytosol | - | - | -
rxn13101: Enoyl reductase TSC13 | NADPH + H+ + trans-2-C18-CoA ⇌ NADP + octadecanoyl-CoA | cytosol | - | - | -
rxn13043: Acyl-CoA desaturase 1 | O2 + 2 H+ + octadecanoyl-CoA ⇌ 2 H2O + octadecanoyl-9-ene-CoA | cytosol | - | - | -
rxn13058: Acyl-coenzyme A oxidase | O2 + octadecanoyl-9-ene-CoA ⇌ H2O2 + trans-2-C181-CoA | cytosol | - | - | -
rxn13088: Peroxisomal 2,4-dienoyl-CoA reductase SPS19 | NADPH + H+ + trans-2-C181-CoA ⇌ NADP + trans-3-C18-CoA | cytosol | - | - | -